Necroptosis - Podarcis raffonei (Aeolian wall lizard)
KEGG pathway praf04217
Organism: Podarcis raffonei (Aeolian wall lizard) (Eukaryotes > Animals > Reptiles > Squamata)
The steps and any description are KEGG's general ones. This genome's genes are matched to them by orthology.
Class: Cellular Processes > Cell growth and death

Interactions and regulation (reference wiring, genes placed by orthology):
Key: -> activation, -| inhibition, => induced expression, =| repressed expression, --- binding, -+- dissociation, ..> indirect effect, -/- lost interaction, ... state change.
TNF -> 128404957 [TNFRSF1A]
128404957 [TNFRSF1A] -> TRADD
TRADD --- TRAF5/128406935 [TRAF2]; RIPK1
TRAF5/128406935 [TRAF2] --- the complex of BIRC2/XIAP + RBCK1/SHARPIN/RNF31
the complex of BIRC2/XIAP + RBCK1/SHARPIN/RNF31 -| RIPK1 (ubiquitination)
TNFSF10 -> 128402596 [TNFRSF10A_B]/128416205 [TNFRSF10A_B]
128402596 [TNFRSF10A_B]/128416205 [TNFRSF10A_B] -> RIPK1
RBCK1/SHARPIN/RNF31 --- BIRC2/XIAP; SPATA2/SPATA2L/128419234 [SPATA2]
SPATA2/SPATA2L/128419234 [SPATA2] -> CYLD group (CYLD, 128399747 [CYLD], 128416336 [CYLD], 128417000 [CYLD])
CYLD group -> RIPK1
RIPK1 -> RIPK3 (phosphorylation)
RIPK3 -> CYBB
RIPK3 -> CAMK2B group (CAMK2B, CAMK2A, CAMK2G, CAMK2D); GLUD1; GLUL/128406492 [glnA]; PYGL/PYGM/PYGB; MLKL (phosphorylation)
RIPK3 -> Calcium cation (indirect effect)
RIPK3 -> SMPD1; MAPK9/MAPK8/MAPK10 (indirect effect)
CYBB -> CAMK2B group
CAMK2B group -> the complex of SLC25A5 group (SLC25A5, SLC25A6, SLC25A4, SLC25A31) + VDAC1/VDAC2/VDAC3 + PPID (indirect effect)
MAPK9/MAPK8/MAPK10 -| FTH1 group (FTH1, 128399849 [FTH1], 128399970 [FTH1], 128418917 [FTH1], 128421190 [FTH1], 128421543 [FTH1], 128421545 [FTH1]) (indirect effect)
Calcium cation -> PLA2G4F group (PLA2G4F, PLA2G4A, 128399281 [PLA2G4], 128400344 [PLA2G4], 128411249 [PLA2G4], 128411282 [PLA2G4], 128411290 [PLA2G4], 128411304 [PLA2G4], 128411312 [PLA2G4], 128411322 [PLA2G4], 128411330 [PLA2G4], 128411390 [PLA2G4], 128411401 [PLA2G4], 128411417 [PLA2G4]); CAPN1 group (CAPN1, CAPN11, CAPN12, 128411079 [CAPN2])
MLKL -> PGAM5; 128410602 [NLRP3]
128410602 [NLRP3] --- the complex of 128399784 [PYCARD] + 128402662 [CASP1]
PGAM5 -> DNM1L/128404909 [DNM1L] (dephosphorylation)
the complex of VDAC1/VDAC2/VDAC3 + PPID --- SLC25A5 group
FASLG -> FAS
128421842 [IFNG] -> IFNAR1 group (IFNAR1, IFNAR2, IFNGR1, IFNGR2, 128412980 [IFNAR2])
IFNAR1 group -> JAK1 group (JAK1, JAK2, JAK3, TYK2)
JAK1 group -> STAT1 group (STAT1, STAT2, STAT3, STAT4, STAT6, 128399404 [STAT5B])
STAT1 group => EIF2AK2; RIPK1
RIPK1 -| SLC25A5 group (indirect effect)
EIF2AK2 -> RIPK1
TLR4 -> TICAM2
TICAM2 -> TICAM1
TICAM1 -> RIPK3
IRF9 --- STAT1 group
USP21 -> RIPK1
SQSTM1 -> RIPK1
HSP90AA1/HSP90AB1 -> RIPK1; RIPK3
TNFAIP3 -| RIPK3
PARP1 -> Calcium cation
CAPN1 group -> BID
BID -> BAX
BAX -> AIFM1
TLR3 -> TICAM1
HSP90AA1/HSP90AB1 -> MLKL
128399297 [H2A] group (128399297 [H2A], 128399624 [H2A], 128399625 [H2A], 128399633 [H2A], 128400577 [H2A], 128401664 [H2A], 128402743 [H2A], 128404170 [H2A], 128404178 [H2A], 128404185 [H2A], 128404349 [H2A], 128407101 [H2A], 128407890 [H2A], 128408354 [H2A], 128408955 [H2A], 128408956 [H2A], 128408958 [H2A], 128411786 [H2A], 128411787 [H2A], 128413933 [H2A], 128420131 [H2A], 128421323 [H2A], 128421869 [H2A]) --- the complex of AIFM1 + PPIA
CHMP2A group (CHMP2A, CHMP2B, CHMP4B, CHMP4C, CHMP6, VPS4B, VPS4A, CHMP1B, CHMP1A, CHMP5, CHMP7) --- MLKL
MLKL -> TRPM7
128402662 [CASP1] -> IL1B

Genes:
GLUD1 (128413832): glutamate dehydrogenase 1, mitochondrial [K00261; EC 1.4.1.3]
128399849: ferritin heavy chain A-like [K00522; EC 1.16.3.1]
128399970: ferritin light chain, oocyte isoform-like [K00522; EC 1.16.3.1]
FTH1 (128417606): ferritin heavy chain [K00522; EC 1.16.3.1]
128418917: ferritin heavy chain A-like isoform X1 [K00522; EC 1.16.3.1]
128421190: ferritin light chain, oocyte isoform-like [K00522; EC 1.16.3.1]
128421543: ferritin heavy chain A-like [K00522; EC 1.16.3.1]
128421545: ferritin heavy chain A-like [K00522; EC 1.16.3.1]
PYGL (128401900): glycogen phosphorylase [K00688; EC 2.4.1.1]
PYGM (128403778): glycogen phosphorylase [K00688; EC 2.4.1.1]
PYGB (128411319): glycogen phosphorylase [K00688; EC 2.4.1.1]
CAPN1 (128403371): calpain-1 catalytic subunit isoform X1 [K01367; EC 3.4.22.52]
CAPN11 (128410982): calpain-11 [K01367; EC 3.4.22.52]
128402662: caspase-1-like [K01370; EC 3.4.22.36]
128406492: glutamine synthetase-like [K01915; EC 6.3.1.2]
GLUL (128415208): glutamine synthetase isoform X1 [K01915; EC 6.3.1.2]
BAX (128399679): apoptosis regulator BAX [K02159]
FADD (128414015): FAS-associated death domain protein [K02373]
RIPK1 (128417830): receptor-interacting serine\/threonine-protein kinase 1 [K02861; EC 2.7.11.1]
TNF (128409138): tumor necrosis factor superfamily, member 2 [K03156]
128404957: tumor necrosis factor receptor superfamily member 1A-like [K03158]
TRADD (128419122): tumor necrosis factor receptor type 1-associated DEATH domain protein [K03171]
128406935: TNF receptor-associated factor 2 [K03173; EC 2.3.2.27]
PPIA (128402893): peptidyl-prolyl cis-trans isomerase A [K03767; EC 5.2.1.8]
128411079: calpain-2 catalytic subunit isoform X1 [K03853; EC 3.4.22.53]
CAPN12 (128418951): calpain-12 [K03853; EC 3.4.22.53]
HSP90AA1 (128405270): heat shock protein HSP 90-alpha [K04079]
HSP90AB1 (128410986): heat shock protein HSP 90-beta [K04079]
FASLG (128415181): tumor necrosis factor ligand superfamily member 6 [K04389]
FAS (128414019): tumor necrosis factor receptor superfamily member 6 [K04390]
MAPK9 (128407924): mitogen-activated protein kinase 9 isoform X1 [K04440; EC 2.7.11.24]
MAPK8 (128413656): mitogen-activated protein kinase 8 isoform X1 [K04440; EC 2.7.11.24]
MAPK10 (128421408): mitogen-activated protein kinase 10 isoform X1 [K04440; EC 2.7.11.24]
JAK2 (128405371): tyrosine-protein kinase JAK2 [K04447; EC 2.7.10.2]
CAMK2B (128402886): calcium\/calmodulin-dependent protein kinase type II subunit beta isoform X1 [K04515; EC 2.7.11.17]
CAMK2A (128407959): calcium\/calmodulin-dependent protein kinase type II subunit alpha isoform X1 [K04515; EC 2.7.11.17]
CAMK2G (128413701): calcium\/calmodulin-dependent protein kinase type II subunit gamma isoform X1 [K04515; EC 2.7.11.17]
CAMK2D (128421218): calcium\/calmodulin-dependent protein kinase type II subunit delta isoform X1 [K04515; EC 2.7.11.17]
IL1B (128418163): interleukin 1 beta [K04519]
128421842: interferon gamma [K04687]
STAT3 (128399426): signal transducer and activator of transcription 3 [K04692]
IRF9 (128400550): interferon regulatory factor 9 [K04693]
TNFSF10 (128414776): tumor necrosis factor ligand superfamily member 10 [K04721]
128402596: tumor necrosis factor receptor superfamily member 10B-like [K04722]
128416205: tumor necrosis factor receptor superfamily member 10D-like isoform X1 [K04722]
CFLAR (128399479): CASP8 and FADD-like apoptosis regulator [K04724]
XIAP (128406368): E3 ubiquitin-protein ligase XIAP [K04725; EC 2.3.2.27]
BID (128422332): BH3 interacting domain death agonist [K04726]
AIFM1 (128406232): apoptosis-inducing factor 1 [K04727; EC 1.-.-.-]
TRPM7 (128401720): transient receptor potential cation channel subfamily M member 7 isoform X1 [K04982; EC 2.7.11.1]
IFNAR1 (128412981): interferon receptor 1 [K05130]
128412980: interferon receptor 2 [K05131]
IFNAR2 (128412982): interferon receptor 2 [K05131]
IFNGR1 (128410577): interferon gamma receptor 1 [K05132]
IFNGR2 (128412985): interferon gamma receptor 2 [K05133]
TLR3 (128420680): toll-like receptor 3 [K05401]
TICAM2 (128423153): TRIF-related adaptor molecule [K05409]
TICAM1 (128405893): toll-like receptor adapter molecule 1 [K05842]
VDAC1 (128407869): voltage-dependent anion channel protein 1 [K05862]
SLC25A5 (128406853): solute carrier family 25 (mitochondrial adenine nucleotide translocator), member 4/5/6/31 [K05863]
SLC25A6 (128413248): solute carrier family 25 (mitochondrial adenine nucleotide translocator), member 4/5/6/31 [K05863]
SLC25A4 (128420813): solute carrier family 25 (mitochondrial adenine nucleotide translocator), member 4/5/6/31 [K05863]
SLC25A31 (128421127): solute carrier family 25 (mitochondrial adenine nucleotide translocator), member 4/5/6/31 [K05863]
PPID (128420921): peptidyl-prolyl isomerase D [K05864; EC 5.2.1.8]
128399747: ubiquitin carboxyl-terminal hydrolase CYLD-like isoform X1 [K08601; EC 3.4.19.12]
128416336: ubiquitin carboxyl-terminal hydrolase CYLD-like [K08601; EC 3.4.19.12]
128417000: ubiquitin carboxyl-terminal hydrolase CYLD-like [K08601; EC 3.4.19.12]
CYLD (128419451): ubiquitin carboxyl-terminal hydrolase CYLD isoform X1 [K08601; EC 3.4.19.12]
RIPK3 (128399749): receptor-interacting serine\/threonine-protein kinase 3 [K08847; EC 2.7.11.1]
MLKL (128419028): mixed lineage kinase domain-like protein [K08849; EC 2.7.11.1]
TRAF5 (128411169): TNF receptor-associated factor 5 [K09849]
TLR4 (128406350): LOW QUALITY PROTEIN: toll-like receptor 4 [K10160]
RBCK1 (128416633): RanBP-type and C3HC4-type zinc finger-containing protein 1 [K10630; EC 2.3.2.31]
SHARPIN (128416937): RanBP-type and C3HC4-type zinc finger-containing protein 1 [K10630; EC 2.3.2.31]
HMGB1 (128412714): high mobility group protein B1 [K10802]
JAK1 (128415636): tyrosine-protein kinase JAK1 [K11217; EC 2.7.10.2]
JAK3 (128405628): tyrosine-protein kinase JAK3 isoform X1 [K11218; EC 2.7.10.2]
TYK2 (128404726): non-receptor tyrosine-protein kinase TYK2 isoform X1 [K11219; EC 2.7.10.2]
STAT1 (128399344): signal transducer and activator of transcription 1 [K11220]
STAT2 (128406900): signal transducer and activator of transcription 2 [K11221]
STAT4 (128399329): signal transducer and activator of transcription 4 [K11222]
128399404: signal transducer and activator of transcription 5B [K11224]
STAT6 (128404625): signal transducer and activator of transcription 6 [K11225]
128399297: histone H2A type 1-E [K11251]
128399624: histone H2A type 2-C-like [K11251]
128399625: histone H2A.J [K11251]
128399633: histone H2A-IV [K11251]
128400577: histone H2A-beta, sperm-like [K11251]
128401664: histone H2A.Z-like [K11251]
128402743: histone H2A-beta, sperm [K11251]
128404170: histone H2A type 2-C-like [K11251]
128404178: histone H2A type 2-C-like [K11251]
128404185: histone H2A type 2-B [K11251]
128404349: histone H2A.Z-like [K11251]
128407101: histone H2A type 2-C [K11251]
128407890: core histone macro-H2A.1 isoform X1 [K11251]
128408354: histone H2A type 2-B-like [K11251]
128408955: histone H2A-like [K11251]
128408956: histone H2A-like [K11251]
128408958: histone H2A-like [K11251]
128411786: histone H2A, sperm-like [K11251]
128411787: histone H2A, sperm-like [K11251]
128413933: core histone macro-H2A.2 [K11251]
128420131: histone H2A.V isoform X1 [K11251]
128421323: histone H2A.Z [K11251]
128421869: histone H2A-beta, sperm-like [K11251]
TNFAIP3 (128410580): tumor necrosis factor alpha-induced protein 3 [K11859; EC 3.4.19.12]
RNF31 (128400581): E3 ubiquitin-protein ligase RNF31 [K11974; EC 2.3.2.31]
CHMP2A (128399443): charged multivesicular body protein 2a [K12191]
CHMP2B (128412906): charged multivesicular body protein 2b [K12192]
CHMP4B (128416320): charged multivesicular body protein 4b [K12194]
CHMP6 (128407312): charged multivesicular body protein 6 [K12195]
VPS4B (128417855): vacuolar protein-sorting-associated protein 4 [K12196]
VPS4A (128419325): vacuolar protein-sorting-associated protein 4 [K12196]
CHMP1B (128406153): charged multivesicular body protein 1b [K12197]
CHMP1A (128419397): charged multivesicular body protein 1a [K12197]
CHMP5 (128400252): charged multivesicular body protein 5 [K12198]
SMPD1 (128412057): sphingomyelin phosphodiesterase [K12350; EC 3.1.4.12]
128399784: apoptosis-associated speck-like protein containing a CARD [K12799]
128410602: NACHT, LRR and PYD domains-containing protein 3 [K12800]
SQSTM1 (128407939): sequestosome-1 isoform X1 [K14381]
VDAC2 (128413721): voltage-dependent anion channel protein 2 [K15040]
VDAC3 (128420129): voltage-dependent anion channel protein 3 [K15041]
CHMP7 (128402469): charged multivesicular body protein 7 [K15053]
PGAM5 (128404132): serine/threonine-protein phosphatase PGAM5 [K15637; EC 3.1.3.16]
BIRC2 (128412583): baculoviral IAP repeat-containing protein 2 isoform X1 [K16060]
EIF2AK2 (128410927): interferon-induced, double-stranded RNA-activated protein kinase isoform X1 [K16195; EC 2.7.11.1]
128399281: cytosolic phospholipase A2 gamma-like isoform X1 [K16342; EC 3.1.1.4]
128400344: cytosolic phospholipase A2 gamma-like [K16342; EC 3.1.1.4]
128411249: cytosolic phospholipase A2 beta-like isoform X1 [K16342; EC 3.1.1.4]
128411282: cytosolic phospholipase A2 beta-like [K16342; EC 3.1.1.4]
128411290: cytosolic phospholipase A2 epsilon-like [K16342; EC 3.1.1.4]
128411304: cytosolic phospholipase A2 epsilon-like [K16342; EC 3.1.1.4]
128411312: cytosolic phospholipase A2 epsilon-like [K16342; EC 3.1.1.4]
128411322: cytosolic phospholipase A2 epsilon-like [K16342; EC 3.1.1.4]
128411330: cytosolic phospholipase A2 epsilon-like [K16342; EC 3.1.1.4]
PLA2G4F (128411363): cytosolic phospholipase A2 zeta isoform X1 [K16342; EC 3.1.1.4]
128411390: cytosolic phospholipase A2 epsilon-like [K16342; EC 3.1.1.4]
128411401: cytosolic phospholipase A2 delta-like isoform X1 [K16342; EC 3.1.1.4]
128411417: cytosolic phospholipase A2 epsilon-like [K16342; EC 3.1.1.4]
PLA2G4A (128415340): cytosolic phospholipase A2 [K16342; EC 3.1.1.4]
128404909: dynamin-1-like protein [K17065; EC 3.6.5.5]
DNM1L (128421688): dynamin-1-like protein isoform X1 [K17065; EC 3.6.5.5]
SPATA2 (128416451): spermatogenesis-associated protein 2 [K17595]
128419234: uncharacterized protein LOC128419234 [K17595]
SPATA2L (128419400): spermatogenesis-associated protein 2 [K17595]
CYBB (128413101): NADPH oxidase 2 [K21421; EC 1.-.-.-]
USP21 (128403629): ubiquitin carboxyl-terminal hydrolase 21 isoform X1 [K21634; EC 3.4.19.12]
PARP1 (128411056): poly [ADP-ribose] polymerase 1 [K24070; EC 2.4.2.30]
CHMP4C (128417307): charged multivesicular body protein 4c [K24782]
